Clusters of the STRING functional association network
Organism: Zea mays

Mixed, incl. 50S ribosomal protein 5, chloroplastic, and Ribosomal protein L35: Pco086004, A0A1D6LAC2, A0A1D6MQY3, Pco116928b, B4FH16_MAIZE, B4FIS3_MAIZE, B6SX84_MAIZE, B6TDD4_MAIZE, B6TDF7_MAIZE, prpl35-1
Mixed, incl. Ribosomal protein L35, and 50S ribosomal protein 5, chloroplastic: Pco086004, A0A1D6LAC2, A0A1D6MQY3, B6TDD4_MAIZE, prpl35-1
E3 ubiquitin-protein ligase HOS1, and Response to freezing: IDP290, A0A1D6GE33, A0A1D6J5F7, A0A1D6N2E7, A0A1D6Q9R1, B4FUR2_MAIZE, K7UAI8_MAIZE
Protein Casparian strip integrity factor 1/2, and Casparian strip: LOC100277291, A0A1D6IBW3, A0A1D6JY31, A0A1D6MQ49, Pco097181
PRONE (Plant-specific Rop nucleotide exchanger): A0A1D6FJY5, A0A1D6H4Z9, A0A1D6MCH2, LOC103651184, C4J1A4_MAIZE
Mixed, incl. BURP domain-containing protein, and Oil body-associated protein-like: A0A096QAE9, NAC103, A0A1D6FIB3, LOC103643069, A0A1D6HSM4, LOC100384176, LOC103640661, A0A1D6KJ10, A0A1D6ML27, LOC103651132, OBAP2A, B4FHZ1_MAIZE, B4FTF3_MAIZE, B4G1D7_MAIZE, B6U4K5_MAIZE, OBAP2B, B8A121_MAIZE, K7TID5_MAIZE, K7U7Y3_MAIZE, K7UB55_MAIZE, K7VEA3_MAIZE
Mixed, incl. Oil body-associated protein-like, and Fasciclin-like arabinogalactan protein, group A: NAC103, LOC103643069, LOC103640661, A0A1D6ML27, LOC103651132, OBAP2A, B4G1D7_MAIZE, B6U4K5_MAIZE, OBAP2B, K7TID5_MAIZE, K7U7Y3_MAIZE, K7UB55_MAIZE, K7VEA3_MAIZE
Mixed, incl. Short-chain carboxylesterase activity, and Stilbenoid, diarylheptanoid and gingerol biosynthesis: LOC103643069, LOC103640661, LOC103651132, B6U4K5_MAIZE, K7U7Y3_MAIZE, K7UB55_MAIZE
Oil body-associated protein-like, and Circadian regulation of translation: OBAP2A, B4G1D7_MAIZE, OBAP2B, K7TID5_MAIZE, K7VEA3_MAIZE
BURP domain-containing protein, and HIR complex: A0A096QAE9, A0A1D6FIB3, LOC100384176, B4FTF3_MAIZE, B8A121_MAIZE
Mixed, incl. PSRP-3/Ycf65 superfamily, and 30S ribosomal protein S31, plant: Pco116928b, B4FH16_MAIZE, B4FIS3_MAIZE, B6SX84_MAIZE, B6TDF7_MAIZE
Mixed, incl. Maltodextrin water dikinase, and Drug-mediated inhibition of CDK4/CDK6 activity: A0A1D6FJQ2, LOC103625875, LOC100381741, LOC103640510, A0A1D6LP14, A0A1D6NZV2, A0A1D6P596, A0A1D6PEI0, A0A1D6Q6F4, C4J362_MAIZE
Drug-mediated inhibition of CDK4/CDK6 activity: LOC100381741, LOC103640510, A0A1D6LP14, A0A1D6P596, C4J362_MAIZE
Mixed, incl. At5g01610-like superfamily, and Phloem development: A0A1D6J038, Pco071369, A0A1D6KDB8, LOC100276059, A0A1D6M3N8, LOC103630391, A0A1D6N3E7, A0A1D6P8W3, Umc1105, Pco103599b, B6U3N4_MAIZE, B7ZZS5_MAIZE, TIDP3740, K7TXZ9_MAIZE, K7VFE0_MAIZE, K7VR17_MAIZE
Growth factor activity, and At5g01610-like superfamily: A0A1D6KDB8, A0A1D6M3N8, Pco103599b, B6U3N4_MAIZE, TIDP3740, K7VFE0_MAIZE
Phloem development, and Leucine rich repeat: A0A1D6J038, LOC103630391, A0A1D6P8W3, B7ZZS5_MAIZE, K7TXZ9_MAIZE
Mixed, incl. Regulation of epidermal cell division, and Galactose oxidase/kelch, beta-propeller: A0A1D6E503, LOC107228385, LOC100383371, LOC103647857, A0A1D6FR21, A0A1D6I648, LOC100274705, A0A1D6LJ94, A0A1D6LVF8, Cl59593_1, A0A1D6Q6J2, B4FJD7_MAIZE, B7ZY29_MAIZE, Umc1150, K7TQ10_MAIZE, MGS1, B9009
Regulation of epidermal cell division, and VASt domain: LOC107228385, LOC100383371, A0A1D6FR21, A0A1D6I648, LOC100274705, A0A1D6LVF8, Cl59593_1, A0A1D6Q6J2, B4FJD7_MAIZE, B7ZY29_MAIZE, MGS1
Regulation of epidermal cell division, and Allergen Ole e 1, conserved site: Cl59593_1, A0A1D6Q6J2, B4FJD7_MAIZE, B7ZY29_MAIZE, MGS1
VASt domain, and Isochorismatase-like: LOC107228385, LOC100383371, A0A1D6FR21, LOC100274705, A0A1D6LVF8
Galactose oxidase/kelch, beta-propeller: A0A1D6E503, LOC103647857, A0A1D6LJ94, Umc1150, K7TQ10_MAIZE, B9009
Mixed, incl. Protein of unknown function DUF863, plant, and Purine nucleobase transmembrane transport: A0A1D6E8Q9, A0A1D6GGQ7, A0A1D6I4L1, A0A1D6J7C3, LOC103640243, EREB60, Umc1147, Kip1, A0A1D6L5C3, LOC109940179, LOC100283124, LOC103650044, A0A1D6MV65, A0A1D6N4E4, LOC100501698, LOC103651416, A0A1D6PVW2, CSPL6_MAIZE, B4FQG0_MAIZE, B6SXE5_MAIZE, B6T6F5_MAIZE, B6TIA8_MAIZE, B6TIB8_MAIZE, C0HDU8_MAIZE, C0PBJ1_MAIZE, C0PNX6_MAIZE, K7V892_MAIZE
Mixed, incl. Late embryogenesis abundant protein At5g17165-like, and Plant seed peroxidase activity: A0A1D6I4L1, EREB60, Umc1147, Kip1, LOC109940179, LOC100283124, LOC103650044, A0A1D6MV65, A0A1D6N4E4, A0A1D6PVW2, CSPL6_MAIZE, B4FQG0_MAIZE, B6SXE5_MAIZE, B6TIA8_MAIZE, B6TIB8_MAIZE, C0HDU8_MAIZE, C0PBJ1_MAIZE, C0PNX6_MAIZE
Mixed, incl. Flowering-promoting factor 1, and Bowman-Birk type proteinase inhibitor: Kip1, LOC103650044, B6SXE5_MAIZE, B6TIA8_MAIZE, C0PNX6_MAIZE
Mixed, incl. Late embryogenesis abundant protein At5g17165-like, and Digestion of dietary carbohydrate: A0A1D6I4L1, EREB60, A0A1D6N4E4, A0A1D6PVW2, B4FQG0_MAIZE, B6TIB8_MAIZE, C0HDU8_MAIZE
Protein of unknown function DUF863, plant, and Purine nucleobase transmembrane transport: A0A1D6GGQ7, LOC103640243, A0A1D6L5C3, LOC100501698, K7V892_MAIZE
Mixed, incl. Beta-glucuronidase activity, and Ricin B-like lectin EULS3-like: A0A1D6G2V6, A0A1D6H2K7, LOC100501670, A0A1D6IMH7, A0A1D6K1B9, A0A1D6KEH1, LOC100278188, A0A1D6MTV6, A0A1D6N2G9, A0A1D6NTX9, LOC103638326, A0A1D6QBZ8, A0A1X7YEA9, B4FGA1_MAIZE, B4FQB9_MAIZE, Cl10629_-1b, B6U6D3_MAIZE
Mixed, incl. Beta-glucuronidase activity, and Nucleoid-associated protein YbaB/EbfC family: A0A1D6G2V6, A0A1D6H2K7, LOC100501670, A0A1D6KEH1, LOC100278188, A0A1D6MTV6, A0A1D6N2G9, LOC103638326, A0A1X7YEA9, B4FQB9_MAIZE, Cl10629_-1b, B6U6D3_MAIZE
Mixed, incl. Beta-glucuronidase activity, and Mannan endo-1,4-beta-mannosidase-like: A0A1D6G2V6, LOC100501670, LOC100278188, LOC103638326, A0A1X7YEA9, B4FQB9_MAIZE
Beta-glucuronidase activity, and Nucleoid-associated protein YbaB/EbfC family: A0A1D6H2K7, A0A1D6KEH1, A0A1D6MTV6, A0A1D6N2G9, Cl10629_-1b, B6U6D3_MAIZE
Mostly uncharacterized, incl. Tetratricopeptide repeat protein POLLENLESS 3/SULFUR DEFICIENCY-INDUCED 1, and Protein N-terminus binding: A0A1D6DZW1, A0A1D6EHK9, A0A1D6FP36, A0A1D6G7S6, A0A1D6GJP8, LOC103625998, Cl3515_2, A0A1D6GVS7, A0A1D6HCH9, A0A1D6HEG4, LOC103627590, A0A1D6I263, A0A1D6I4J3, LOC103633109, A0A1D6IZQ3, LOC100501538, A0A1D6JM16, LOC103631259, A0A1D6JMD7, LOC103634046, LOC103637724, Umc2621, LOC103643676, A0A1D6L414, A0A1D6L9A7, LOC103629021, A0A1D6LL82, A0A1D6LSK0, A0A1D6MJX5, A0A1D6MNE5, A0A1D6MTX8, A0A1D6MWL2, LOC103639592, A0A1D6PR64, A0A1D6QSC1, A0A1R3N428, A0A1X7YE80, B4F8G1_MAIZE, Csu193, B4FI07_MAIZE, B4FLD6_MAIZE, B4FM09_MAIZE, Pco138313a, Pco079405, B6TYK3_MAIZE, Pco137497a, C0PEI3_MAIZE, C0PI66_MAIZE, Cl9864_1, K7UKE9_MAIZE, K7UXE6_MAIZE, K7VJS4_MAIZE, Z013I05_12
Mostly uncharacterized, incl. Tetratricopeptide repeat protein POLLENLESS 3/SULFUR DEFICIENCY-INDUCED 1, and Uncharacterized protein At1g65710-like: A0A1D6DZW1, A0A1D6EHK9, A0A1D6FP36, A0A1D6G7S6, LOC103625998, Cl3515_2, A0A1D6GVS7, A0A1D6HCH9, A0A1D6HEG4, LOC103627590, A0A1D6I263, A0A1D6I4J3, LOC103633109, A0A1D6IZQ3, LOC100501538, A0A1D6JM16, LOC103631259, A0A1D6JMD7, LOC103637724, Umc2621, LOC103643676, A0A1D6L414, A0A1D6L9A7, LOC103629021, A0A1D6LL82, A0A1D6LSK0, A0A1D6MJX5, A0A1D6MNE5, A0A1D6MTX8, A0A1D6MWL2, LOC103639592, A0A1D6PR64, A0A1D6QSC1, A0A1R3N428, A0A1X7YE80, B4F8G1_MAIZE, Csu193, B4FI07_MAIZE, B4FLD6_MAIZE, B4FM09_MAIZE, Pco079405, B6TYK3_MAIZE, C0PEI3_MAIZE, C0PI66_MAIZE, Cl9864_1, K7UKE9_MAIZE, K7UXE6_MAIZE, Z013I05_12
Mostly uncharacterized, incl. Tetratricopeptide repeat protein POLLENLESS 3/SULFUR DEFICIENCY-INDUCED 1, and Uncharacterized protein At1g65710-like: A0A1D6DZW1, A0A1D6EHK9, A0A1D6FP36, A0A1D6G7S6, LOC103625998, A0A1D6GVS7, A0A1D6HCH9, A0A1D6HEG4, LOC103627590, A0A1D6I263, A0A1D6I4J3, LOC103633109, A0A1D6IZQ3, LOC100501538, A0A1D6JM16, LOC103631259, A0A1D6JMD7, LOC103643676, A0A1D6L414, A0A1D6L9A7, LOC103629021, A0A1D6LL82, A0A1D6LSK0, A0A1D6MJX5, A0A1D6MNE5, A0A1D6MWL2, LOC103639592, A0A1D6PR64, A0A1D6QSC1, A0A1R3N428, A0A1X7YE80, B4F8G1_MAIZE, Csu193, B4FI07_MAIZE, B4FLD6_MAIZE, B4FM09_MAIZE, Pco079405, B6TYK3_MAIZE, C0PEI3_MAIZE, C0PI66_MAIZE, Cl9864_1, K7UKE9_MAIZE, K7UXE6_MAIZE
Mixed, incl. Tetratricopeptide repeat protein POLLENLESS 3/SULFUR DEFICIENCY-INDUCED 1, and Positive regulation of brassinosteroid mediated signaling pathway: A0A1D6EHK9, A0A1D6FP36, A0A1D6G7S6, LOC103625998, A0A1D6GVS7, A0A1D6HCH9, LOC103627590, A0A1D6I263, A0A1D6I4J3, LOC103633109, LOC100501538, A0A1D6JM16, LOC103631259, A0A1D6JMD7, LOC103643676, A0A1D6L414, A0A1D6L9A7, LOC103629021, A0A1D6LSK0, A0A1D6MJX5, A0A1D6MNE5, A0A1D6MWL2, LOC103639592, A0A1D6PR64, A0A1X7YE80, B4F8G1_MAIZE, Csu193, B4FI07_MAIZE, B4FM09_MAIZE, Pco079405, B6TYK3_MAIZE, C0PEI3_MAIZE, C0PI66_MAIZE, Cl9864_1
Mixed, incl. Tetratricopeptide repeat protein POLLENLESS 3/SULFUR DEFICIENCY-INDUCED 1, and PIN domain: A0A1D6EHK9, LOC103625998, LOC103627590, LOC103633109, LOC100501538, A0A1D6JMD7, LOC103643676, A0A1D6L414, LOC103629021, A0A1D6LSK0, A0A1D6PR64, B4F8G1_MAIZE, Csu193, B4FI07_MAIZE, B4FM09_MAIZE, Pco079405, B6TYK3_MAIZE, C0PEI3_MAIZE, C0PI66_MAIZE, Cl9864_1
Mixed, incl. Tetratricopeptide repeat protein POLLENLESS 3/SULFUR DEFICIENCY-INDUCED 1, and PIN domain: A0A1D6EHK9, LOC103633109, LOC100501538, A0A1D6JMD7, LOC103643676, A0A1D6L414, LOC103629021, A0A1D6PR64, B4F8G1_MAIZE, B4FI07_MAIZE, B4FM09_MAIZE, Pco079405, B6TYK3_MAIZE, C0PI66_MAIZE, Cl9864_1
Mixed, incl. Tetratricopeptide repeat protein POLLENLESS 3/SULFUR DEFICIENCY-INDUCED 1, and PIN domain: A0A1D6EHK9, LOC100501538, LOC103643676, LOC103629021, A0A1D6PR64, B4F8G1_MAIZE, B4FI07_MAIZE, B4FM09_MAIZE, Pco079405, Cl9864_1
Tetratricopeptide repeat protein POLLENLESS 3/SULFUR DEFICIENCY-INDUCED 1, and PIN domain: A0A1D6EHK9, A0A1D6PR64, B4FM09_MAIZE, Pco079405, Cl9864_1
Mixed, incl. Subtilase family: LOC103625998, LOC103627590, A0A1D6LSK0, Csu193, C0PEI3_MAIZE
Mixed, incl. Positive regulation of brassinosteroid mediated signaling pathway, and Plant protein of unknown function (DUF936): A0A1D6G7S6, A0A1D6GVS7, A0A1D6HCH9, A0A1D6I263, A0A1D6I4J3, A0A1D6JM16, LOC103631259, A0A1D6L9A7, A0A1D6MJX5, A0A1D6MNE5, A0A1D6MWL2, LOC103639592, A0A1X7YE80
